Pathway: Two-component system - Pseudarthrobacter sp. NIBRBAC000502771
KEGG pathway psni02020
Organism: Pseudarthrobacter sp. NIBRBAC000502771 (Prokaryotes > Bacteria > Actinomycetota > Pseudarthrobacter)
The steps and any description are KEGG's general ones. This genome's genes are matched to them by orthology.
Class: Environmental Information Processing > Signal transduction

[Interactions and regulation (reference wiring, genes placed by orthology)]
Orthophosphate is linked to NIBR502771_00400 [phoR]/NIBR502771_03785 [phoR] (relation type not given).
Orthophosphate is linked to NIBR502771_01145 [senX3] (relation type not given).
NIBR502771_01145 [senX3] activates NIBR502771_01140 [regX3] by phosphorylation.
NIBR502771_01140 [regX3] induces expression of pstS/NIBR502771_12205 [pstS] and NIBR502771_01145 [senX3].
Potassium cation activates NIBR502771_09385 [kdpD].
NIBR502771_09385 [kdpD] activates NIBR502771_09390 [kdpE] by phosphorylation.
CO is linked to NIBR502771_20170 [devS] (relation type not given).
NIBR502771_20170 [devS] activates NIBR502771_14065 [devR] by phosphorylation.
Nitric oxide is linked to NIBR502771_20170 [devS] (relation type not given).
NIBR502771_12055 [mtrB] activates NIBR502771_12050 [mtrA] by phosphorylation.
NIBR502771_12050 [mtrA] induces expression of dnaA.

[Genes]
NIBR502771_00400: HAMP domain-containing histidine kinase [K07636; EC 2.7.13.3]
NIBR502771_03785: HAMP domain-containing histidine kinase [K07636; EC 2.7.13.3]
NIBR502771_09140: alkaline phosphatase [K01113; EC 3.1.3.1]
NIBR502771_20195: alkaline phosphatase [K01113; EC 3.1.3.1]
NIBR502771_01145: two-component sensor histidine kinase [K07768; EC 2.7.13.3]
NIBR502771_01140: response regulator transcription factor [K07776]
pstS (NIBR502771_03770): phosphate ABC transporter substrate-binding protein PstS [K02040]
NIBR502771_12205: hypothetical protein [K02040]
NIBR502771_09385: sensor histidine kinase KdpD [K07646; EC 2.7.13.3]
NIBR502771_09390: response regulator [K07667]
NIBR502771_02685: tripartite tricarboxylate transporter permease [K07793]
NIBR502771_04900: tripartite tricarboxylate transporter permease [K07793]
NIBR502771_02680: tripartite tricarboxylate transporter TctB family protein [K07794]
NIBR502771_04905: tripartite tricarboxylate transporter TctB family protein [K07794]
NIBR502771_02675: tripartite tricarboxylate transporter substrate binding protein [K07795]
NIBR502771_04895: tripartite tricarboxylate transporter substrate binding protein [K07795]
NIBR502771_15255: heme A synthase [K02259; EC 1.17.99.9]
NIBR502771_11015: diguanylate cyclase [K07652; EC 2.7.13.3]
NIBR502771_02570: glycoside hydrolase family 68 protein [K00692; EC 2.4.1.10]
NIBR502771_11925: PDZ domain-containing protein [K08372; EC 3.4.21.-]
NIBR502771_12055: HAMP domain-containing histidine kinase [K07654; EC 2.7.13.3]
NIBR502771_12050: response regulator transcription factor [K07670]
dnaA (NIBR502771_05260): chromosomal replication initiator protein DnaA [K02313]
NIBR502771_12660: DUF2156 domain-containing protein [K14205; EC 2.3.2.3]
NIBR502771_11145: M15 family metallopeptidase [K07260; EC 3.4.17.14]
NIBR502771_10575: CoA ester lyase [K01644; EC 4.1.3.34]
NIBR502771_18655: CoA ester lyase [K01644; EC 4.1.3.34]
NIBR502771_06115: NADP-dependent malic enzyme [K00027; EC 1.1.1.38]
NIBR502771_08285: NAD-dependent malic enzyme [K00027; EC 1.1.1.38]
NIBR502771_10545: nitrate reductase subunit alpha [K00370; EC 1.7.5.1, 1.7.99.-]
narH (NIBR502771_10540): nitrate reductase subunit beta [K00371; EC 1.7.5.1, 1.7.99.-]
narI (NIBR502771_10530): respiratory nitrate reductase subunit gamma [K00374; EC 1.7.5.1, 1.7.99.-]
narJ (NIBR502771_10535): nitrate reductase molybdenum cofactor assembly chaperone [K00373]
NIBR502771_07675: ATP-binding protein [K07675; EC 2.7.13.3]
NIBR502771_20170: GAF domain-containing protein [K07682; EC 2.7.13.3]
NIBR502771_14065: response regulator transcription factor [K07695]
NIBR502771_11065: Flp family type IVb pilin [K02651]
NIBR502771_11105: Flp family type IVb pilin [K02651]
NIBR502771_11110: Flp family type IVb pilin [K02651]
NIBR502771_12285: hypothetical protein [K02651]
NIBR502771_11050: flagellar biosynthesis protein FlgA [K02279]
NIBR502771_11090: pilus assembly protein CpaB [K02279]
NIBR502771_11045: MinD/ParA family protein [K02282]
NIBR502771_11085: MinD/ParA family protein [K02282]
NIBR502771_08560: TadA family conjugal transfer-associated ATPase [K02283; EC 7.4.2.8]
NIBR502771_11040: CpaF family protein [K02283; EC 7.4.2.8]
NIBR502771_11080: CpaF family protein [K02283; EC 7.4.2.8]
NIBR502771_12270: CpaF family protein [K02283; EC 7.4.2.8]
NIBR502771_08565: hypothetical protein [K12510]
NIBR502771_11035: type II secretion system protein F [K12510]
NIBR502771_11075: type II secretion system protein F [K12510]
NIBR502771_12275: type II secretion system protein F [K12510]
NIBR502771_08570: type II secretion system F family protein [K12511]
NIBR502771_11030: type II secretion system F family protein [K12511]
NIBR502771_11070: type II secretion system F family protein [K12511]
NIBR502771_12280: type II secretion system F family protein [K12511]
NIBR502771_13200: P-II family nitrogen regulator [K04751]
glnT (NIBR502771_07145): type III glutamate--ammonia ligase [K01915; EC 6.3.1.2]
glnA (NIBR502771_17565): type I glutamate--ammonia ligase [K01915; EC 6.3.1.2]
glnA (NIBR502771_17580): type I glutamate--ammonia ligase [K01915; EC 6.3.1.2]
NIBR502771_02460: short-chain fatty acid transporter [K02106]
NIBR502771_02470: thiolase domain-containing protein [K00626; EC 2.3.1.9]
NIBR502771_03200: acetyl-CoA C-acetyltransferase [K00626; EC 2.3.1.9]
NIBR502771_10795: acetyl-CoA C-acetyltransferase [K00626; EC 2.3.1.9]
NIBR502771_15040: acetyl-CoA C-acetyltransferase [K00626; EC 2.3.1.9]
NIBR502771_15200: thiolase family protein [K00626; EC 2.3.1.9]
dctA (NIBR502771_06490): C4-dicarboxylate transporter DctA [K11103]
NIBR502771_18025: cation:dicarboxylase symporter family transporter [K11103]
NIBR502771_09090: hypothetical protein [K11688]
NIBR502771_04880: TRAP transporter large permease subunit [K11690]
NIBR502771_08475: Crp/Fnr family transcriptional regulator [K10914]
NIBR502771_01590: glutaminase [K01425; EC 3.5.1.2]
NIBR502771_17450: cytochrome ubiquinol oxidase subunit I [K00425; EC 7.1.1.7]
cydB (NIBR502771_17445): cytochrome d ubiquinol oxidase subunit II [K00426; EC 7.1.1.7]
NIBR502771_06910: low molecular weight phosphotyrosine protein phosphatase [K25307; EC 3.1.3.48]
NIBR502771_09150: low molecular weight phosphatase family protein [K25307; EC 3.1.3.48]
NIBR502771_00390: Hpt domain-containing protein [K20976]
NIBR502771_09740: Hpt domain-containing protein [K20976]
